# Quorum sensing - Teredinibacter turnerae
KEGG pathway ttu02024
Organism: Teredinibacter turnerae (Prokaryotes > Bacteria > other Gammaproteobacteria > Teredinibacter)
Derived from the reference map by orthology, which does not show that the pathway is active here.
Class: Cellular Processes > Cellular community - prokaryotes

Quorum sensing (QS) is a regulatory system that allows bacteria to share information about cell density and adjust gene expression accordingly. All QS bacteria produce and release chemical signal molecules called autoinducers (AIs) that increase in concentration as a function of cell density. The most commonly studied AIs belong to one of the following three categories: acylated homoserine lactones, also referred to as AI-1, used by Gram-negative bacteria; peptide signals, used by Gram-positive bacteria; and AI-2, used by both Gram-negative and Gram-positive bacteria. QS can be divided into at least 4 steps: production of AIs by the bacterial cell; release of AIs, either actively or passively, into the surrounding environment; recognition of AIs by specific receptors; and leading to changes in gene regulation once they exceed a threshold concentration. The processes controlled by QS include virulence, competence, conjugation, antibiotic production, motility, sporulation, and biofilm formation.

[Interactions and regulation (reference wiring, genes placed by orthology)]
TERTU_3126 [crp]/TERTU_0839 [crp] induces expression of TERTU_3389 [zur]/TERTU_0053 [zur].

[Genes]
TERTU_1860: transport-associated [K10909; EC 2.7.13.3, 3.1.3.-]
TERTU_3558: RNA chaperone Hfq [K03666]
trpE (TERTU_3137): anthranilate synthase component I [K01657; EC 4.1.3.27]
pabA (TERTU_3129): para-aminobenzoate synthase glutamine amidotransferase component II [K01658; EC 4.1.3.27]
TERTU_2129: 3-deoxy-7-phosphoheptulonate synthase [K01626; EC 2.5.1.54]
TERTU_1903: putative membrane protein [K02055]
TERTU_1483: pectate lyase [K01728; EC 4.2.2.2]
TERTU_0130: pectate lyase [K01728; EC 4.2.2.2]
TERTU_2658: Ig domain protein [K20276]
TERTU_3505: Ig domain protein [K20276]
TERTU_3450: thrombospondin type 3 repeat family protein [K20276]
TERTU_0310: cadherin [K20276]
TERTU_1891: long-chain-fatty-acid--CoA ligase [K01897; EC 6.2.1.3]
TERTU_4524: AMP-binding enzyme [K01897; EC 6.2.1.3]
TERTU_3126: cyclic nucleotide-binding domain protein [K10914]
TERTU_0839: cyclic nucleotide-binding domain protein [K10914]
TERTU_3389: transcriptional regulator, Fur family [K09823]
TERTU_0053: transcriptional regulator, Fur family [K09823]
TERTU_4344: glycoside hydrolase family 5 domain protein [K01218; EC 3.2.1.78]
TERTU_0149: glycoside hydrolase family 26 domain protein [K01218; EC 3.2.1.78]
TERTU_2311: glycoside hydrolase family 44 domain protein [K01218; EC 3.2.1.78]
TERTU_2894: glycoside hydrolase family 5 domain protein [K01218; EC 3.2.1.78]
TERTU_4094: glycoside hydrolase family 26 domain protein [K01218; EC 3.2.1.78]
ribA (TERTU_3696): GTP cyclohydrolase II [K01497; EC 3.5.4.25]
ribD (TERTU_3704): riboflavin biosynthesis protein RibD [K11752; EC 3.5.4.26, 1.1.1.193]
TERTU_2104: oligopeptide-binding protein OppA [K15580]
TERTU_2106: extracellular solute-binding protein, family 5 [K15580]
TERTU_2103: oligopeptide transport system permease protein OppB [K15581]
TERTU_2102: oligopeptide transport system permease protein OppC [K15582]
TERTU_2101: glutathione import ATP-binding protein GsiA [K10823, K15583]
yidC (TERTU_4739): preprotein translocase subunit YidC [K03217]
TERTU_4549: extracellular protease/nuclease [K14645; EC 3.4.21.-]
TERTU_1238: peptidase families S8 and S53 [K14645; EC 3.4.21.-]
TERTU_4527: peptidase families S8 and S53 [K14645; EC 3.4.21.-]
TERTU_3610: peptidase families S8 and S53 [K14645; EC 3.4.21.-]
secE (TERTU_0876): preprotein translocase, SecE subunit [K03073]
secG (TERTU_3260): preprotein translocase, SecG subunit [K03075]
secY (TERTU_0928): preprotein translocase, SecY subunit [K03076]
yajC (TERTU_1736): preprotein translocase, YajC subunit [K03210]
secA (TERTU_3041): preprotein translocase, SecA subunit [K03070; EC 7.4.2.8]
ftsY (TERTU_0248): signal recognition particle-docking protein FtsY [K03110]
secB (TERTU_4425): protein-export chaperone SecB [K03071]
ffh (TERTU_1158): signal recognition particle protein [K03106; EC 3.6.5.4]

[Compounds on the reference map, across all species]
Oxygen; Orthophosphate; Sulfate; Succinate semialdehyde; 4-Aminobutanoate; L-Noradrenaline; L-Adrenaline; L-Fucose; N-Butyryl-L-homoserine lactone; N-(3-Oxooctanoyl)homoserine lactone; N-Heptanoylhomoserine lactone; N-(3-Hydroxy-7-cis-tetradecenoyl)homoserine lactone; 2-Heptyl-3-hydroxy-quinolone; AI-2; 3',5'-Cyclic diGMP; CAI-1; N-Acyl-L-homoserine lactone; cis-11-Methyl-2-dodecenoic acid; 2-Heptyl-4(1H)-quinolone; N-(4-Coumaroyl)-L-homoserine lactone; (4S)-4-Hydroxy-5-phosphooxypentane-2,3-dione; N-(3-Hydroxybutanoyl)-L-homoserine lactone; N-Hexanoyl-L-homoserine lactone; N-(3-Oxohexanoyl)-L-homoserine lactone; N-Octanoyl-L-homoserine lactone; N-3-Hydroxyoctanoyl-L-homoserine lactone; N-3-Oxo-dodecanoyl-L-homoserine lactone; cis-2-Dodecenoic acid; AIP-1; CSP; CSP; Blp; SHP2; SHP3; cCF10; iCF10; cAD1; iAD1; ComX pheromone; PhrA pentapeptide; PhrC pentapeptide; PhrE pentapeptide; PhrF pentapeptide; PhrG pentapeptide; PhrH pentapeptide; PhrK pentapeptide; NprX peptide; PapR peptide; AIP-2; AIP-3; AIP-4; AgrD peptide; AgrD1 peptide; GBAP; R-THMF

[Related pathways]
Flagellar assembly
